Galactose metabolism - Streptomyces albidicamelliae
KEGG pathway sabd00052
Organism: Streptomyces albidicamelliae (Prokaryotes > Bacteria > Actinomycetota > Streptomyces)
Derived from the reference map by orthology, which does not show that the pathway is active here.
Only part of this genome's gene assignments is listed here.
Class: Metabolism > Carbohydrate metabolism

[Galactose degradation, Leloir pathway, galactose => alpha-D-glucose-1P (module M00632, complete in this genome)]
1. D-Galactose => alpha-D-Galactose. Reaction R10619.
2. alpha-D-Galactose => alpha-D-Galactose 1-phosphate. ATP + alpha-D-Galactose <=> ADP + alpha-D-Galactose 1-phosphate (R01092, EC 2.7.1.6). Catalysed by galactokinase: galK (N8I86_22610).
3. alpha-D-Galactose 1-phosphate + UDP-glucose <=> UDP-alpha-D-galactose + D-Glucose 1-phosphate. UDP-glucose + alpha-D-Galactose 1-phosphate <=> D-Glucose 1-phosphate + UDP-alpha-D-galactose (R00955, EC 2.7.7.12). Catalysed by UDPglucose--hexose-1-phosphate uridylyltransferase: galT (N8I86_22600).
4. UDP-alpha-D-galactose <=> UDP-glucose. UDP-glucose <=> UDP-alpha-D-galactose (R00291, EC 5.1.3.2). Catalysed by UDP-glucose 4-epimerase: galE (N8I86_16350).

[Further reactions]
- Galactan => D-Galactose. Galactan + H2O <=> D-Galactose + Galactan (R01105, EC 3.2.1.23). Catalysed by beta-galactosidase: N8I86_11270.
- D-Glucose 1-phosphate <=> UDP-glucose. UTP + D-Glucose 1-phosphate <=> Diphosphate + UDP-glucose (R00289, EC 2.7.7.9). Catalysed by UTP--glucose-1-phosphate uridylyltransferase: galU (N8I86_07275), galU (N8I86_22380).
- D-Glucose 1-phosphate <=> alpha-D-Glucose 6-phosphate (R00959, EC 5.4.2.2). Catalysed by phosphoglucomutase: pgm (N8I86_03705).

[Modules complete in this genome]
- Galactose degradation, Leloir pathway, galactose => alpha-D-glucose-1P (M00632)
- UDP-Gal biosynthesis, Gal => UDP-Gal (M00554)
